Spermidine biosynthesis in Metallosphaera sedula DSM 5348

Class: Amine and polyamine biosynthesis. Proteins placed by automatic annotation (unreviewed entries).

Sub-pathway: spermidine from putrescine
Step 1 of 1: spermidine synthase (EC 2.5.1.16); thermospermine synthase (EC 2.5.1.79). Genes: speE (Msed_2253, A4YIY9)
  S-adenosyl 3-(methylsulfanyl)propylamine + putrescine = S-methyl-5'-thioadenosine + spermidine + H(+) [RHEA:12721]
  S-adenosyl 3-(methylsulfanyl)propylamine + spermidine = thermospermine + S-methyl-5'-thioadenosine + H(+) [RHEA:30515]
